Redox homeostasis > enzymatic reactive oxygen scavenging > catalase
Durio zibethinus, MapMan bin assignment (PLAZA 5.0)

Identifier: 10.2.2
Parent bin: Redox homeostasis > enzymatic reactive oxygen scavenging

Genes assigned to this bin (3):
- Duzib093G0259
- Duzib116G0404
- Duzib147G0111
